# Protein export - Nocardia nova
KEGG pathway nno03060
Organism: Nocardia nova (Prokaryotes > Bacteria > Actinomycetota > Nocardia)
Projected from a reference pathway through KEGG orthologs, so not all of it need apply to this organism.
Class: Genetic Information Processing > Folding, sorting and degradation

[Genes]
* secY (NONO_c09130): protein translocase subunit SecY [K03076]
* NONO_c69540: putative preprotein translocase subunit SecE [K03073]
* NONO_c44610: preprotein translocase subunit SecG [K03075]
* NONO_c54600: putative protein translocase subunit SecD [K03072]
* secD (NONO_c45950): protein translocase subunit SecD [K03072]
* secF (NONO_c45940): protein translocase subunit SecF [K03074]
* NONO_c45960: putative preprotein translocase YajC subunit [K03210]
* NONO_c13250: putative membrane protein insertase [K03217]
* NONO_c76430: putative membrane protein insertase [K03217]
* secA1 (NONO_c09010): protein translocase subunit SecA [K03070; EC 7.4.2.8]
* secA2 (NONO_c63000): protein translocase subunit SecA [K03070; EC 7.4.2.8]
* ffh (NONO_c56090): signal recognition particle protein [K03106; EC 3.6.5.4]
* NONO_c56140: putative signal recognition particle receptor FtsY [K03110]
* NONO_c23360: putative transporter ATPase [K01551; EC 7.3.2.7, 7.3.-.-]
* NONO_c28890: hypothetical protein [K03116]
* tatA1 (NONO_c34140): sec-independent protein translocase protein TatA [K03116]
* tatA2 (NONO_c53310): Sec-independent protein translocase protein TatA [K03116]
* tatB1 (NONO_c53320): Sec-independent protein translocase protein TatB [K03117]
* tatB2 (NONO_c64370): sec-independent protein translocase protein TatB [K03117]
* tatC1 (NONO_c34150): sec-independent protein translocase protein TatC [K03118]
* tatC2 (NONO_c47930): Sec-independent protein translocase protein TatC [K03118]
* NONO_c56000: putative signal peptidase I [K03100; EC 3.4.21.89]
* lspA (NONO_c23860): lipoprotein signal peptidase [K03101; EC 3.4.23.36]
